Pathway: Other glycan degradation - Delphinus delphis (saddleback dolphin)
KEGG pathway ddp00511
Organism: Delphinus delphis (saddleback dolphin) (Eukaryotes > Animals > Mammals > Artiodactyla)
Projected from a reference pathway through KEGG orthologs, so not all of it need apply to this organism.
Class: Metabolism > Glycan biosynthesis and metabolism

## Genes
  NEU1 (132432612): (RefSeq) sialidase-1 [K01186; EC 3.2.1.18]
  MAN2C1 (132420814): (RefSeq) alpha-mannosidase 2C1 isoform X1 [K01191; EC 3.2.1.24]
  MANBA (132425772): (RefSeq) beta-mannosidase isoform X1 [K01192; EC 3.2.1.25]
  GBA1 (132437728): (RefSeq) lysosomal acid glucosylceramidase isoform X1 [K01201; EC 3.2.1.45]
  FUCA1 (132428359): (RefSeq) tissue alpha-L-fucosidase [K01206; EC 3.2.1.51]
  FUCA2 (132436877): (RefSeq) plasma alpha-L-fucosidase isoform X1 [K01206; EC 3.2.1.51]
  ENGASE (132414192): (RefSeq) cytosolic endo-beta-N-acetylglucosaminidase isoform X1 [K01227; EC 3.2.1.96]
  AGA (132417625): (RefSeq) N(4)-(beta-N-acetylglucosaminyl)-L-asparaginase isoform X1 [K01444; EC 3.5.1.26]
  GLB1 (132432135): (RefSeq) beta-galactosidase isoform X1 [K12309; EC 3.2.1.23]
  MAN2B1 (132422858): (RefSeq) lysosomal alpha-mannosidase isoform X1 [K12311; EC 3.2.1.24]
  NEU2 (132427941): (RefSeq) LOW QUALITY PROTEIN: sialidase-2 [K12357; EC 3.2.1.18]
  NEU4 (132428751): (RefSeq) LOW QUALITY PROTEIN: sialidase-4 [K12357; EC 3.2.1.18]
  NEU3 (132429677): (RefSeq) sialidase-3 isoform X1 [K12357; EC 3.2.1.18]
  HEXA (132420848): (RefSeq) beta-hexosaminidase subunit alpha isoform X1 [K12373; EC 3.2.1.52]
  HEXB (132423499): (RefSeq) beta-hexosaminidase subunit beta isoform X1 [K12373; EC 3.2.1.52]
  HEXD (132414628): (RefSeq) hexosaminidase D isoform X1 [K14459; EC 3.2.1.52]
  GBA2 (132427256): (RefSeq) non-lysosomal glucosylceramidase isoform X1 [K17108; EC 3.2.1.45]
